One subsystem of EMBL GEMs Meiothermus rufus DSM 22234, a genome-scale metabolic model of Meiothermus rufus DSM 22234: 4 reactions and 5 genes.
The model file names no subsystems; reactions are grouped by the subsystem or pathway that their identifiers have in BiGG, VMH, KEGG or MetaCyc, so a group may be only a fragment of its pathway.

- Dihydroxyacetone phosphate -> Methylglyoxal + Phosphate in the cytosol. Methylglyoxal synthase (EC 4.2.3.3), encoded by WP_027881407.1 (can also be spontaneous).
- H+ + Methylglyoxal + Nicotinamide adenine dinucleotide phosphate - reduced -> Acetol + Nicotinamide adenine dinucleotide phosphate in the cytosol. Aldose reductase (methylglyoxal) (EC 1.1.1.-), encoded by WP_027881849.1.
- Reduced glutathione + Methylglyoxal -> (R)-S-Lactoylglutathione in the cytosol. Lactoylglutathione lyase (EC 4.4.1.5), encoded by WP_027881403.1.
- H2O + (R)-S-Lactoylglutathione -> Reduced glutathione + H+ + D-Lactate in the cytosol. Hydroxyacylglutathione hydrolase (EC 3.1.2.6), encoded by WP_027881181.1 or WP_027882923.1.

Genes: WP_027881849.1, WP_027881181.1, WP_027882923.1, WP_027881403.1, WP_027881407.1

Subsystem: Methylglyoxal Metabolism